Gluconeogenesis in Porcisia hertigi

Class: Carbohydrate biosynthesis. Proteins placed by automatic annotation (unreviewed entries).

Member: triose-phosphate isomerase (EC 5.3.1.1). Genes: JKF63_05563 (A0A836I5S2)
  D-glyceraldehyde 3-phosphate = dihydroxyacetone phosphate [RHEA:18585]
Member: phosphoenolpyruvate carboxykinase (ATP) (EC 4.1.1.49). Genes: JKF63_03358 (A0A836L7Q4)
  oxaloacetate + ATP = phosphoenolpyruvate + ADP + CO2 [RHEA:18617]
